Protoporphyrin-IX biosynthesis in Salmonella enterica subsp. arizonae serovar 62:z4,z23:-

Class: Porphyrin-containing compound metabolism. Proteins placed by automatic annotation (unreviewed entries).

Sub-pathway: coproporphyrinogen-III from 5-aminolevulinate
Step 1 of 4: porphobilinogen synthase (EC 4.2.1.24). Genes: SARI_02553 (A9MMT5)
  2 5-aminolevulinate = porphobilinogen + 2 H2O + H(+) [RHEA:24064]
Step 3 of 4: uroporphyrinogen-III synthase (EC 4.2.1.75). Genes: SARI_03715 (A9MJ11)
  hydroxymethylbilane = uroporphyrinogen III + H2O [RHEA:18965]

Sub-pathway: protoporphyrinogen-IX from coproporphyrinogen-III (AdoMet route)
Step 1 of 1: coproporphyrinogen dehydrogenase (EC 1.3.98.3). Genes: SARI_03656 (A9MIV8)
  coproporphyrinogen III + 2 S-adenosyl-L-methionine = protoporphyrinogen IX + 2 5'-deoxyadenosine + 2 L-methionine + 2 CO2 [RHEA:15425]

Sub-pathway: protoporphyrin-IX from protoporphyrinogen-IX
Step 1 of 1: protoporphyrinogen IX dehydrogenase (quinone) (EC 1.3.5.3). Genes: hemG (SARI_03672, A9MIW8)
  protoporphyrinogen IX + 3 a ubiquinone = protoporphyrin IX + 3 a ubiquinol [RHEA:63936]
  protoporphyrinogen IX + 3 a menaquinone = protoporphyrin IX + 3 a menaquinol [RHEA:27409]
  protoporphyrinogen IX + 3 a quinone = protoporphyrin IX + 3 a quinol [RHEA:65032]
